Hydrogen sulfide biosynthesis in Saccharopolyspora terrae

Class: Sulfur metabolism. Proteins placed by automatic annotation (unreviewed entries).

Sub-pathway: sulfite from sulfate
Step 1 of 3: sulfate adenylyltransferase (EC 2.7.7.4); adenylyl-sulfate kinase (EC 2.7.1.25). Genes: cysC (E1181_13020, A0A4R4VKB6)
  sulfate + ATP + H(+) = adenosine 5'-phosphosulfate + diphosphate [RHEA:18133]
  adenosine 5'-phosphosulfate + ATP = 3'-phosphoadenylyl sulfate + ADP + H(+) [RHEA:24152]
Step 2 of 3: adenylyl-sulfate kinase (EC 2.7.1.25). Genes: cysC (E1181_05245, A0A4R4W743)
  adenosine 5'-phosphosulfate + ATP = 3'-phosphoadenylyl sulfate + ADP + H(+) [RHEA:24152]
